# Toluene degradation - Vibrio antiquarius
KEGG pathway vex00623
Organism: Vibrio antiquarius (Prokaryotes > Bacteria > other Gammaproteobacteria > Vibrio)
Genes are placed on KEGG's reference pathway by orthology. The organism may not use every step.
Class: Metabolism > Xenobiotics biodegradation and metabolism

## Reactions
- 3-Chloro-2-methyldienelactone => 3-Chloro-2-methylmaleylacetate. 3-Chloro-2-methyldienelactone + H2O <=> 3-Chloro-2-methylmaleylacetate (R09220, EC 3.1.1.45). Catalysed by carboxymethylenebutenolidase: VEA_001605.
- 2-Chloro-5-methyl-cis-dienelactone => 2-Chloro-5-methylmaleylacetate. 2-Chloro-5-methyl-cis-dienelactone + H2O <=> 2-Chloro-5-methylmaleylacetate (R09222, EC 3.1.1.45). Catalysed by carboxymethylenebutenolidase: VEA_001605.

## Compounds on the reference map, across all species
Succinyl-CoA; 4-Hydroxybenzoate; Benzoate; 3,4-Dihydroxybenzoate; Benzaldehyde; Benzoyl-CoA; Benzyl alcohol; 3-Hydroxybenzoate; 4-Hydroxybenzaldehyde; Toluene; 3-Cresol; 4-Cresol; o-Cresol; 4-Sulfobenzoate; 2,3-Dihydroxytoluene; 3-Hydroxybenzaldehyde; 3-Hydroxybenzyl alcohol; 3-Methyl-cis,cis-hexadienedioate; 3-Methylmuconolactone; 4-Methylmuconolactone; Toluene-cis-dihydrodiol; Toluene-4-sulfonate; 4-Sulfobenzyl alcohol; 4-Sulfobenzaldehyde; 4-Methylcatechol; Benzylsuccinate; Benzylsuccinyl-CoA; E-Phenylitaconyl-CoA; (2S)-[(R)-Hydroxy(phenyl)methyl]succinyl-CoA; (S)-2-Benzoylsuccinyl-CoA; 2,4-Dimethylphenol; 2,4-Dichlorotoluene; 4,6-Dichloro-3-methyl-cis-1,2-dihydroxycyclohexa-3,5-diene; 4,6-Dichloro-3-methylcatechol; 3,5-Dichloro-2-methylmuconate; 2-Chloro-5-methyl-cis-dienelactone; 2-Chloro-5-methylmaleylacetate; 5-Methylmaleylacetate; 2-Methyl-3-oxoadipate; 3,5-Dichloro-2-methylmuconolactone; 3-Chloro-2-methyldienelactone; 3-Chloro-2-methylmaleylacetate; 4-Methyl-3-oxoadipate-enol-lactone; 4-Methyl-3-oxoadipate; 4-Hydroxy-3-methylbenzaldehyde; 4-Hydroxy-3-methylbenzoate; 4-Hydroxyisophthalate

## Related pathways
- Benzoate degradation
